MapMan bin: Multi-process regulation > phosphatidylinositol and inositol phosphate system > degradation > SAC phosphoinositide phosphatase activities > SAC-group-II  phosphoinositide 3-/4-phosphatase
Species: Coffea canephora
Database: MapMan bin assignment (PLAZA 5.0)
Identifier: 27.5.2.7.2
Parent bin: Multi-process regulation > phosphatidylinositol and inositol phosphate system > degradation > SAC phosphoinositide phosphatase activities

Genes assigned to this bin (3):
- Cc06_g01180
- Cc06_g01170
- Cc07_g11740
